CTP biosynthesis via de novo pathway in Mycobacteroides franklinii

Class: Pyrimidine metabolism. Proteins placed by automatic annotation (unreviewed entries).

Sub-pathway: UDP from UMP (UMPK route)
Step 1 of 1: UMP kinase (EC 2.7.4.22). Genes: pyrH (CCUG63697_03929, A0A1S1L790)
  UMP + ATP = UDP + ADP [RHEA:24400]

Sub-pathway: CTP from UDP
Step 2 of 2: CTP synthase (glutamine hydrolyzing) (EC 6.3.4.2). Genes: pyrG (CCUG63697_03253, A0A4V3HUK3)
  UTP + L-glutamine + ATP + H2O = CTP + L-glutamate + ADP + phosphate + 2 H(+) [RHEA:26426]
  L-glutamine + H2O = L-glutamate + NH4(+) [RHEA:15889]
  UTP + NH4(+) + ATP = CTP + ADP + phosphate + 2 H(+) [RHEA:16597]
